Oxidative phosphorylation in Microcebus murinus

Class: Energy metabolism. Proteins placed by automatic annotation (unreviewed entries).

Member: cytochrome-c oxidase (EC 7.1.1.9). Genes: COI (A0A0U2RWD1), COX1 (A0A0U2S4M4)
  4 Fe(II)-[cytochrome c] + O2 + 8 H(+)(in) = 4 Fe(III)-[cytochrome c] + 2 H2O + 4 H(+)(out) [RHEA:11436]
Other members. Genes: COX5A (A0A8B7ECH2), COX4I2 (A0A8B7FPS4), COX6A1 (A0A8B7FTH8), LOC109731103 (A0A8B7XBX7), LOC109731319 (A0A8C5UU26), ENSMICG00000010800.3 (A0A8C5UXH0), ENSMICG00000014521.3 (A0A8C5V476), ENSMICG00000027658.2 (A0A8C5VHN8), ENSMICG00000037059.2 (A0A8C5VPQ0), ENSMICG00000045361.1 (A0A8C5XSJ1), LOC109731316 (A0A8C5Y1M2), LOC109730635 (A0A8C5Y831), LOC105871035 (A0A8C5YF46), ENSMICG00000030745.2 (A0A8C6ECI5)
